Transport, Outer Membrane Porin in Arthrobacter globiformis NBRC 12137
Subsystem of EMBL GEMs Arthrobacter globiformis NBRC 12137, a genome-scale metabolic model of Arthrobacter globiformis NBRC 12137. It holds 48 reactions and 1 gene.
The model file names no subsystems; reactions are grouped by the subsystem or pathway that their identifiers have in BiGG, VMH, KEGG or MetaCyc, so a group may be only a fragment of its pathway.

reaction | equation | compartment | EC | gene rule | PMID
3hoxpactex: 3 hydroxyphenylacetic acid transport via diffusion extracellular to periplasm | 3 Hydroxyphenylacetic acid [extracellular space] ⇌ 3 Hydroxyphenylacetic acid [periplasm] | several | - | ARGLB_RS19115 [WP_003805674_1] | -
3PEPTtex: LalaDgluMdap (tripeptide) transport via diffusion (extracellular to periplasm) | L-alanine-D-glutamate-meso-2,6-diaminoheptanedioate [extracellular space] ⇌ L-alanine-D-glutamate-meso-2,6-diaminoheptanedioate [periplasm] | several | - | - | -
4PEPTtex: LalaDgluMdapDala (pentapeptide) transport via diffusion (extracellular to periplasm) | L-alanine-D-glutamate-meso-2,6-diaminoheptanedioate-D-alanine [extracellular space] ⇌ L-alanine-D-glutamate-meso-2,6-diaminoheptanedioate-D-alanine [periplasm] | several | - | - | -
5DGLCNtex: 5-Dehydro-D-gluconate transport via diffusion (extracellular to periplasm) | 5-Dehydro-D-gluconate [extracellular space] ⇌ 5-Dehydro-D-gluconate [periplasm] | several | - | - | -
AKGtex: Alpha-ketoglutarate transport via diffusion (extracellular to periplasm) | 2-Oxoglutarate [extracellular space] ⇌ 2-Oxoglutarate [periplasm] | several | - | - | -
ALAtex: L-alanine transport via diffusion (extracellular to periplasm) | L-Alanine [extracellular space] ⇌ L-Alanine [periplasm] | several | - | - | -
ALLTNtex: Allantoin transport via diffusion (extracellular to periplasm) | Allantoin [extracellular space] ⇌ Allantoin [periplasm] | several | - | - | -
ANHGMtex: GlcNAc-anhMurNAc transport via diffusion (extracellular to periplasm) | N-Acetyl-D-glucosamine(anhydrous)N-Acetylmuramic acid [extracellular space] ⇌ N-Acetyl-D-glucosamine(anhydrous)N-Acetylmuramic acid [periplasm] | several | - | - | -
ASPtex: L-aspartate transport via diffusion (extracellular to periplasm) | L-Aspartate [extracellular space] ⇌ L-Aspartate [periplasm] | several | - | - | -
BALAtex: Beta-alanine transport via diffusion (extracellular to periplasm) | Beta-Alanine [extracellular space] ⇌ Beta-Alanine [periplasm] | several | - | - | -
BUTSO3tex: Butanesulfonate transport via diffusion (extracellular to periplasm) | Butanesulfonate [extracellular space] ⇌ Butanesulfonate [periplasm] | several | - | - | -
CLBtex: Cellobiose transport transport via diffusion extracellular to periplasm | Cellobiose [extracellular space] ⇌ Cellobiose [periplasm] | several | - | ARGLB_RS19115 [WP_003805674_1] | -
CLBtpp: Cellobiose transport via permease | Cellobiose [periplasm] → Cellobiose [cytosol] | several | - | - | -
COBALT2tex: Cobalt (Co+2) transport via diffusion (extracellular to periplasm) | Co2+ [extracellular space] ⇌ Co2+ [periplasm] | several | - | - | -
CRNtex: L-carnitine transport via diffusion (extracellular to periplasm) | L-Carnitine [extracellular space] ⇌ L-Carnitine [periplasm] | several | - | - | -
CYStex: L-cysteine transport via diffusion (extracellular to periplasm) | L-Cysteine [extracellular space] ⇌ L-Cysteine [periplasm] | several | - | - | -
DARBtex: D-arabinose transport via diffusion (extracellular to periplasm) | D Arabinose [extracellular space] ⇌ D Arabinose [periplasm] | several | - | ARGLB_RS19115 [WP_003805674_1] | -
DCAtex: Decanoate transport via diffusion (extracellular to periplasm) | Decanoate (n-C10:0) [extracellular space] ⇌ Decanoate (n-C10:0) [periplasm] | several | - | - | -
DDGLCNtex: 2-dehydro-3-deoxy-D-gluconate transport via diffusion (extracellular to periplasm) | 2-Dehydro-3-deoxy-D-gluconate [extracellular space] ⇌ 2-Dehydro-3-deoxy-D-gluconate [periplasm] | several | - | - | -
DSERtex: D-serine transport via diffusion (extracellular to periplasm) | D-Serine [extracellular space] ⇌ D-Serine [periplasm] | several | - | - | -
FUMtex: Fumarate transport via diffusion (extracellular to periplasm) | Fumarate [extracellular space] ⇌ Fumarate [periplasm] | several | - | - | -
G3PEtex: Glycero-3-phosphoethanolamine transport via diffusion (extracellular to periplasm) | Sn-Glycero-3-phosphoethanolamine [extracellular space] ⇌ Sn-Glycero-3-phosphoethanolamine [periplasm] | several | - | - | -
GLCtex: Glucose transport via diffusion (extracellular to periplasm) | D-Glucose [extracellular space] ⇌ D-Glucose [periplasm] | several | - | - | -
GLYBtex: Glycine betaine transport via diffusion (extracellular to periplasm) | Glycine betaine [extracellular space] ⇌ Glycine betaine [periplasm] | several | - | - | -
GLYCLTtex: Glycolate transport via diffusion (extracellular to periplasm) | Glycolate [extracellular space] ⇌ Glycolate [periplasm] | several | - | - | -
GLYtex: Glycine transport via diffusion (extracellular to periplasm) | Glycine [extracellular space] ⇌ Glycine [periplasm] | several | - | - | -
H2Otex: H2O transport via diffusion (extracellular to periplasm) | H2O [extracellular space] ⇌ H2O [periplasm] | several | - | none (spontaneous) | -
HXAtex: Hexanoate transport via diffusion (extracellular to periplasm) | Hexanoate (n-C6:0) [extracellular space] ⇌ Hexanoate (n-C6:0) [periplasm] | several | - | - | -
IDONtex: L-idonate transport via diffusion (extracellular to periplasm) | L-Idonate [extracellular space] ⇌ L-Idonate [periplasm] | several | - | - | -
MALDtex: D-Malate transport via diffusion (extracellular to periplasm) | D-Malate [extracellular space] ⇌ D-Malate [periplasm] | several | - | - | -
MALtex: Malate transport via diffusion (extracellular to periplasm) | L-Malate [extracellular space] ⇌ L-Malate [periplasm] | several | - | - | -
MMETtex: S-methyl-L-methionine transport via diffusion (extracellular to periplasm) | S-Methyl-L-methionine [extracellular space] ⇌ S-Methyl-L-methionine [periplasm] | several | - | - | -
MNLtex: Mannitol transport via diffusion (extracellular to periplasm) | D-Mannitol [extracellular space] ⇌ D-Mannitol [periplasm] | several | - | - | -
NH4tex: Ammonia transport via diffusion (extracellular to periplasm) | Ammonium [extracellular space] ⇌ Ammonium [periplasm] | several | - | none (spontaneous) | -
NI2tex: Nickel transport via diffusion (extracellular to periplasm) | Nickel [extracellular space] ⇌ Nickel [periplasm] | several | - | - | -
OAAtex: Oxaloacetate transport via diffusion extracellular to periplasm | Oxaloacetate [extracellular space] ⇌ Oxaloacetate [periplasm] | several | 5.3.2.2 | - | -
OCTAtex: Octanoate transport via diffusion (extracellular to periplasm) | Octanoate (n-C8:0) [extracellular space] ⇌ Octanoate (n-C8:0) [periplasm] | several | - | - | -
OROTtex: Orotate transport via diffusion (extracellular to periplasm) | Orotate [extracellular space] ⇌ Orotate [periplasm] | several | - | - | -
PPAtex: Propionate transport via diffusion | Propionate (n-C3:0) [extracellular space] ⇌ Propionate (n-C3:0) [periplasm] | several | - | - | -
PROGLYtex: L-Prolinylglycine transport via diffusion (extracellular to periplasm) | L-Prolinylglycine [extracellular space] ⇌ L-Prolinylglycine [periplasm] | several | - | - | -
PTRCtex: Putrescine transport via diffusion (extracellular to periplasm) | Putrescine [extracellular space] ⇌ Putrescine [periplasm] | several | - | - | -
RAFFtex: Raffinose transport transport via diffusion extracellular to periplasm | Raffinose [extracellular space] ⇌ Raffinose [periplasm] | several | - | ARGLB_RS19115 [WP_003805674_1] | -
RIBtex: Ribose transport via diffusion (extracellular to periplasm) | D-Ribose [extracellular space] ⇌ D-Ribose [periplasm] | several | - | - | -
SKMtex: Shikimate transport via diffusion (extracellular to periplasm) | Shikimate [extracellular space] ⇌ Shikimate [periplasm] | several | - | - | -
SUCCtex: Succinate transport via diffusion (extracellular to periplasm) | Succinate [extracellular space] ⇌ Succinate [periplasm] | several | - | - | -
TAURtex: Taurine transport via diffusion (extracellular to periplasm) | Taurine [extracellular space] ⇌ Taurine [periplasm] | several | - | - | -
URAtex: Uracil transport via diffusion (extracellular to periplasm) | Uracil [extracellular space] ⇌ Uracil [periplasm] | several | - | - | -
XYLUtex: L-xylulose transport via diffusion (extracellular to periplasm) | L-Xylulose [extracellular space] ⇌ L-Xylulose [periplasm] | several | - | - | -